Arginine and proline metabolism in Desulfovibrio brasiliensis JCM 12178
Subsystem of EMBL GEMs Desulfovibrio brasiliensis JCM 12178, a genome-scale metabolic model of Desulfovibrio brasiliensis JCM 12178. It holds 15 reactions and 13 genes.
The model file names no subsystems; reactions are grouped by the subsystem or pathway that their identifiers have in BiGG, VMH, KEGG or MetaCyc, so a group may be only a fragment of its pathway.

reaction | equation | compartment | EC | gene rule | PMID
ACODA: Acetylornithine deacetylase | N2-Acetyl-L-ornithine + H2O -> Acetate + Ornithine | cytosol | 3.5.1.16 | WP_054652037.1 | -
OCBT: Ornithine carbamoyltransferase | Carbamoyl phosphate + Ornithine <-> L-Citrulline + H+ + Phosphate | cytosol | 2.1.3.3 | - | -
ARGSS: Argininosuccinate synthase | L-Aspartate + ATP + L-Citrulline -> AMP + N(omega)-(L-Arginino)succinate + H+ + Diphosphate | cytosol | 6.3.4.5 | WP_054648829.1 | -
ARGSL: Argininosuccinate lyase | N(omega)-(L-Arginino)succinate <-> L-Arginine + Fumarate | cytosol | 4.3.2.1 | WP_054648831.1 | -
ORNCD: Ornithine cyclodeaminase | Ornithine -> Ammonium + L-Proline | cytosol | 4.3.1.12 | WP_083465750.1 | -
ACOTA: Acetylornithine transaminase | N2-Acetyl-L-ornithine + 2-Oxoglutarate <-> N-Acetyl-L-glutamate 5-semialdehyde + L-Glutamate | cytosol | 2.6.1.11 | WP_054648314.1 | -
AGPR: N-acetyl-g-glutamyl-phosphate reductase | N-Acetyl-L-glutamate 5-semialdehyde + NADP+ + Phosphate <-> N-Acetyl-L-glutamyl 5-phosphate + H+ + NADPH | cytosol | 1.2.1.38 | WP_054649515.1 | -
NACODA: N-acetylornithine deacetylase | N-Acetyl-L-glutamate 5-semialdehyde + H2O -> Acetate + L-Glutamate 5-semialdehyde | cytosol | - | WP_054652037.1 | -
G5SADs: L-glutamate 5-semialdehyde dehydratase (spontaneous) | L-Glutamate 5-semialdehyde -> 1-Pyrroline-5-carboxylate + H+ + H2O | cytosol | - | none (spontaneous) | -
P5CD: 1-pyrroline-5-carboxylate dehydrogenase | 1-Pyrroline-5-carboxylate + 2 H2O + NAD+ -> L-Glutamate + H+ + NADH | cytosol | 1.5.1.12 | WP_054651979.1 | -
ACGS: N-acetylglutamate synthase | Acetyl-CoA + L-Glutamate -> N-Acetyl-L-glutamate + CoA + H+ | cytosol | 2.3.1.1 | WP_054650770.1 or WP_054651874.1 | -
ACGK: Acetylglutamate kinase | N-Acetyl-L-glutamate + ATP -> N-Acetyl-L-glutamyl 5-phosphate + ADP | cytosol | 2.7.2.8 | - | -
GLU5K: Glutamate 5-kinase | ATP + L-Glutamate -> ADP + L-Glutamate 5-phosphate | cytosol | 2.7.2.11 | WP_054651416.1 | -
G5SD: Glutamate-5-semialdehyde dehydrogenase | L-Glutamate 5-phosphate + H+ + NADPH -> L-Glutamate 5-semialdehyde + NADP+ + Phosphate | cytosol | 1.2.1.41 | WP_054650425.1 | -
CBPS: Carbamoyl-phosphate synthase (glutamine-hydrolysing) | 2 ATP + L-Glutamine + H2O + Bicarbonate -> 2 ADP + Carbamoyl phosphate + L-Glutamate + 2 H+ + Phosphate | cytosol | 6.3.5.5 | WP_054648196.1 and WP_054653154.1 | -

Genes: WP_054650770.1, WP_054651874.1, WP_054652037.1, WP_054648314.1, WP_054649515.1, WP_054648831.1, WP_054648829.1, WP_054648196.1, WP_054653154.1, WP_054650425.1, WP_054651416.1, WP_083465750.1, WP_054651979.1